Estrogen metabolism in Mus musculus
Subsystem of 10090 (GEMsforTrophicLevels), a genome-scale metabolic model of Mus musculus. It holds 65 reactions and 83 genes.

reaction | equation | compartment | EC | gene rule | PMID
Unspecific Monooxygenase | 2 H+ + O2 + testosterone => 19-hydroxytestosterone + H2O | cytosol | 1.14.14.1 | Cyp2a5 or Cyp2j9 or Cyp2d26 or Cyp4f13 or Cyp1b1 or Cyp2c55 or Cyp2e1 or Cyp2u1 or Cyp2j13 or Cyp4a31 or Cyp4b1 or Cyp3a25 or Cyp3a13 or Cyp19a1 or Cyp1a2 or Cyp1a1 or Cyp3a16 or Cyp2s1 or Cyp4x1 or Cyp4f16 or Cyp2f2 or Cyp3a44 or Cyp3a11 or Cyp2a12 or Cyp3a59 or Cyp2d22 or Cyp4f37 or Cyp4a32 or Cyp4a10 or Cyp2d40 or Cyp2d11 or Cyp2d9 or Cyp3a57 or Cyp2a4 or Cyp3a41a or Cyp3a41b or Cyp4a30b or Cyp4f17 or Cyp2a22 or Cyp2d34 or Cyp2d10 or Cyp2d12 or ENSMUSG00000118516 | -
HMR_2030 | 19-hydroxytestosterone + 2 H+ + O2 => 19-oxo-testosterone + 2 H2O | cytosol | 1.14.14.1 | Cyp2a5 or Cyp2j9 or Cyp2d26 or Cyp4f13 or Cyp1b1 or Cyp2c55 or Cyp2e1 or Cyp2u1 or Cyp2j13 or Cyp4a31 or Cyp4b1 or Cyp3a25 or Cyp3a13 or Cyp19a1 or Cyp1a2 or Cyp1a1 or Cyp3a16 or Cyp2s1 or Cyp4x1 or Cyp4f16 or Cyp2f2 or Cyp3a44 or Cyp3a11 or Cyp2a12 or Cyp3a59 or Cyp2d22 or Cyp4f37 or Cyp4a32 or Cyp4a10 or Cyp2d40 or Cyp2d11 or Cyp2d9 or Cyp3a57 or Cyp2a4 or Cyp3a41a or Cyp3a41b or Cyp4a30b or Cyp4f17 or Cyp2a22 or Cyp2d34 or Cyp2d10 or Cyp2d12 or ENSMUSG00000118516 | -
HMR_2031 | 19-oxo-testosterone + NADPH + O2 => estradiol-17beta + formate + H2O + NADP+ | cytosol | 1.14.14.1 | Cyp2a5 or Cyp2j9 or Cyp2d26 or Cyp4f13 or Cyp1b1 or Cyp2c55 or Cyp2e1 or Cyp2u1 or Cyp2j13 or Cyp4a31 or Cyp4b1 or Cyp3a25 or Cyp3a13 or Cyp19a1 or Cyp1a2 or Cyp1a1 or Cyp3a16 or Cyp2s1 or Cyp4x1 or Cyp4f16 or Cyp2f2 or Cyp3a44 or Cyp3a11 or Cyp2a12 or Cyp3a59 or Cyp2d22 or Cyp4f37 or Cyp4a32 or Cyp4a10 or Cyp2d40 or Cyp2d11 or Cyp2d9 or Cyp3a57 or Cyp2a4 or Cyp3a41a or Cyp3a41b or Cyp4a30b or Cyp4f17 or Cyp2a22 or Cyp2d34 or Cyp2d10 or Cyp2d12 or ENSMUSG00000118516 | -
HMR_2042 | estradiol-17beta + H+ + NADPH + O2 => 2-hydroxyestradiol-17beta + H2O + NADP+ | cytosol | 1.14.14.1 | Cyp2a5 or Cyp2j9 or Cyp2d26 or Cyp4f13 or Cyp1b1 or Cyp2c55 or Cyp2e1 or Cyp2u1 or Cyp2j13 or Cyp4a31 or Cyp4b1 or Cyp3a25 or Cyp3a13 or Cyp19a1 or Cyp1a2 or Cyp1a1 or Cyp3a16 or Cyp2s1 or Cyp4x1 or Cyp4f16 or Cyp2f2 or Cyp3a44 or Cyp3a11 or Cyp2a12 or Cyp3a59 or Cyp2d22 or Cyp4f37 or Cyp4a32 or Cyp4a10 or Cyp2d40 or Cyp2d11 or Cyp2d9 or Cyp3a57 or Cyp2a4 or Cyp3a41a or Cyp3a41b or Cyp4a30b or Cyp4f17 or Cyp2a22 or Cyp2d34 or Cyp2d10 or Cyp2d12 or ENSMUSG00000118516 | 9380738
HMR_2044 | 2-hydroxy-3-methoxy-17beta-estradiol + H+ + SAH <=> 2-hydroxyestradiol-17beta + SAM | cytosol | 2.1.1.6 | Comt or Lrrc51 or Tomt | 9380738, 11559542
HMR_2045 | 2-hydroxyestradiol-17beta + SAM <=> 2-methoxyestradiol-17beta + H+ + SAH | cytosol | 2.1.1.6 | Comt or Lrrc51 or Tomt | 11559542
HMR_2099 | 17beta-estradiol-2,3-semiquinone + 2 H2O <=> 2-hydroxyestradiol-17beta + H+ + H2O2 | cytosol | 1.11.1.7, 1.11.1.8, 1.11.2.2 | Mpo or Lpo or Tpo or Prdx6 or Prdx6b or Epx | -
HMR_2046 | estradiol-17beta + H+ + NADPH + O2 => 4-hydroxy-17beta-estradiol + H2O + NADP+ | cytosol | 1.14.13.67 | Cyp3a25 or Cyp3a13 or Cyp3a16 or Cyp3a44 or Cyp3a11 or Cyp3a59 or Cyp3a57 or Cyp3a41a or Cyp3a41b | 1449532, 9380738
HMR_2048 | 4-hydroxy-17beta-estradiol + SAM <=> 4-methoxy-17beta-estradiol + H+ + SAH | cytosol | 2.1.1.6 | Comt or Lrrc51 or Tomt | 9380738, 11559542
Peroxidase | 17beta-estradiol-3,4-semiquinone + 2 H2O <=> 4-hydroxy-17beta-estradiol + H2O2 | cytosol | 1.11.1.7, 1.11.1.8, 1.11.2.2 | Mpo or Lpo or Tpo or Prdx6 or Prdx6b or Epx | -
HMR_2032 | 4-androstene-3,17-dione + 2 H+ + O2 => 19-hydroxyandrostenedione + H2O | cytosol | 1.14.14.1 | Cyp2a5 or Cyp2j9 or Cyp2d26 or Cyp4f13 or Cyp1b1 or Cyp2c55 or Cyp2e1 or Cyp2u1 or Cyp2j13 or Cyp4a31 or Cyp4b1 or Cyp3a25 or Cyp3a13 or Cyp19a1 or Cyp1a2 or Cyp1a1 or Cyp3a16 or Cyp2s1 or Cyp4x1 or Cyp4f16 or Cyp2f2 or Cyp3a44 or Cyp3a11 or Cyp2a12 or Cyp3a59 or Cyp2d22 or Cyp4f37 or Cyp4a32 or Cyp4a10 or Cyp2d40 or Cyp2d11 or Cyp2d9 or Cyp3a57 or Cyp2a4 or Cyp3a41a or Cyp3a41b or Cyp4a30b or Cyp4f17 or Cyp2a22 or Cyp2d34 or Cyp2d10 or Cyp2d12 or ENSMUSG00000118516 | -
HMR_2033 | 19-hydroxyandrostenedione + 2 H+ + O2 => 19-oxoandrostenedione + 2 H2O | cytosol | 1.14.14.1 | Cyp2a5 or Cyp2j9 or Cyp2d26 or Cyp4f13 or Cyp1b1 or Cyp2c55 or Cyp2e1 or Cyp2u1 or Cyp2j13 or Cyp4a31 or Cyp4b1 or Cyp3a25 or Cyp3a13 or Cyp19a1 or Cyp1a2 or Cyp1a1 or Cyp3a16 or Cyp2s1 or Cyp4x1 or Cyp4f16 or Cyp2f2 or Cyp3a44 or Cyp3a11 or Cyp2a12 or Cyp3a59 or Cyp2d22 or Cyp4f37 or Cyp4a32 or Cyp4a10 or Cyp2d40 or Cyp2d11 or Cyp2d9 or Cyp3a57 or Cyp2a4 or Cyp3a41a or Cyp3a41b or Cyp4a30b or Cyp4f17 or Cyp2a22 or Cyp2d34 or Cyp2d10 or Cyp2d12 or ENSMUSG00000118516 | -
HMR_2034 | 19-oxoandrostenedione + NADPH + O2 => estrone + formate + H2O + NADP+ | cytosol | 1.14.14.1 | Cyp2a5 or Cyp2j9 or Cyp2d26 or Cyp4f13 or Cyp1b1 or Cyp2c55 or Cyp2e1 or Cyp2u1 or Cyp2j13 or Cyp4a31 or Cyp4b1 or Cyp3a25 or Cyp3a13 or Cyp19a1 or Cyp1a2 or Cyp1a1 or Cyp3a16 or Cyp2s1 or Cyp4x1 or Cyp4f16 or Cyp2f2 or Cyp3a44 or Cyp3a11 or Cyp2a12 or Cyp3a59 or Cyp2d22 or Cyp4f37 or Cyp4a32 or Cyp4a10 or Cyp2d40 or Cyp2d11 or Cyp2d9 or Cyp3a57 or Cyp2a4 or Cyp3a41a or Cyp3a41b or Cyp4a30b or Cyp4f17 or Cyp2a22 or Cyp2d34 or Cyp2d10 or Cyp2d12 or ENSMUSG00000118516 | -
HMR_2036 | estrone + H+ + NADPH => estradiol-17beta + NADP+ | cytosol | 1.1.1.62 | Hsd17b1 or Hsd17b6 or Hsd17b7 or Hsd17b12 or Hsd17b11 or Hsd17b2 or Hsd17b8 | 19027824
HMR_2037 | estrone + PAPS => estrone 3-sulfate + H+ + PAP | cytosol | 2.8.2.4 | Sult5a1 or Sult1e1 or Sult6b2 or Sult3a1 or Sult3a2 | -
HMR_2049 | estrone + H+ + NADPH + O2 => 4-hydroxyestrone + H2O + NADP+ | cytosol | 1.14.13.67 | Cyp3a25 or Cyp3a13 or Cyp3a16 or Cyp3a44 or Cyp3a11 or Cyp3a59 or Cyp3a57 or Cyp3a41a or Cyp3a41b | 9380738, 1449532
HMR_2052 | 4-hydroxyestrone + SAM <=> 4-methoxyestrone + H+ + SAH | cytosol | 2.1.1.6 | Comt or Lrrc51 or Tomt | 9380738, 11559542
HMR_2076 | 4-hydroxyestrone + H+ + H2O2 <=> estrone-3,4-semiquinone + 2 H2O | cytosol | 1.11.1.7, 1.11.1.8, 1.11.2.2 | Mpo or Lpo or Tpo or Prdx6 or Prdx6b or Epx | -
HMR_2079 | estrone-3,4-semiquinone + O2 => estrone-3,4-quinone + H+ + O2- | cytosol | - | - | 9380738
HMR_2083 | 4-hydroxyestrone-2-S-glutathione <=> estrone-3,4-quinone + GSH | cytosol | 2.5.1.18 | Gstm5 or Gstm7 or Gstm3 or Mgst1 or Gstz1 or Gsto1 or Gsto2 or Gsta3 or Mgst3 or Gstm4 or Gstk1 or Hpgds or Gstt2 or Gstp2 or Gstm2 or Gstm1 or Gstp1 or Gstm6 or Mgst2 | 9380738, 12119004
HMR_2068 | 2-hydroxyestrone-1-S-glutathione <=> estrone-2,3-quinone + GSH | cytosol | 2.5.1.18 | Gstm5 or Gstm7 or Gstm3 or Mgst1 or Gstz1 or Gsto1 or Gsto2 or Gsta3 or Mgst3 or Gstm4 or Gstk1 or Hpgds or Gstt2 or Gstp2 or Gstm2 or Gstm1 or Gstp1 or Gstm6 or Mgst2 | 9380738, 12119004
HMR_2072 | 2-hydroxyestrone-4-S-glutathione <=> estrone-2,3-quinone + GSH | cytosol | 2.5.1.18 | Gstm5 or Gstm7 or Gstm3 or Mgst1 or Gstz1 or Gsto1 or Gsto2 or Gsta3 or Mgst3 or Gstm4 or Gstk1 or Hpgds or Gstt2 or Gstp2 or Gstm2 or Gstm1 or Gstp1 or Gstm6 or Mgst2 | 9380738
HMR_2095 | 17beta-estradiol-3,4-quinone + GSH <=> 4-hydroxy-17beta-estradiol-2-S-glutathione | cytosol | 2.5.1.18 | Gstm5 or Gstm7 or Gstm3 or Mgst1 or Gstz1 or Gsto1 or Gsto2 or Gsta3 or Mgst3 or Gstm4 or Gstk1 or Hpgds or Gstt2 or Gstp2 or Gstm2 or Gstm1 or Gstp1 or Gstm6 or Mgst2 | 12119004, 9380738
HMR_2106 | 17beta-estradiol-2,3-quinone + GSH <=> 2-hydroxy-17beta-estradiol-4-S-glutathione | cytosol | 2.5.1.18 | Gstm5 or Gstm7 or Gstm3 or Mgst1 or Gstz1 or Gsto1 or Gsto2 or Gsta3 or Mgst3 or Gstm4 or Gstk1 or Hpgds or Gstt2 or Gstp2 or Gstm2 or Gstm1 or Gstp1 or Gstm6 or Mgst2 | 9705753
HMR_2110 | 17beta-estradiol-2,3-quinone + GSH <=> 2-hydroxy-17beta-estradiol-1-S-glutathione | cytosol | 2.5.1.18 | Gstm5 or Gstm7 or Gstm3 or Mgst1 or Gstz1 or Gsto1 or Gsto2 or Gsta3 or Mgst3 or Gstm4 or Gstk1 or Hpgds or Gstt2 or Gstp2 or Gstm2 or Gstm1 or Gstp1 or Gstm6 or Mgst2 | 9380738
HMR_2053 | estrone + H+ + NADPH + O2 => 16alpha-hydroxyestrone + H2O + NADP+ | cytosol | 1.14.14.1 | Cyp2a5 or Cyp2j9 or Cyp2d26 or Cyp4f13 or Cyp1b1 or Cyp2c55 or Cyp2e1 or Cyp2u1 or Cyp2j13 or Cyp4a31 or Cyp4b1 or Cyp3a25 or Cyp3a13 or Cyp19a1 or Cyp1a2 or Cyp1a1 or Cyp3a16 or Cyp2s1 or Cyp4x1 or Cyp4f16 or Cyp2f2 or Cyp3a44 or Cyp3a11 or Cyp2a12 or Cyp3a59 or Cyp2d22 or Cyp4f37 or Cyp4a32 or Cyp4a10 or Cyp2d40 or Cyp2d11 or Cyp2d9 or Cyp3a57 or Cyp2a4 or Cyp3a41a or Cyp3a41b or Cyp4a30b or Cyp4f17 or Cyp2a22 or Cyp2d34 or Cyp2d10 or Cyp2d12 or ENSMUSG00000118516 | 12038704, 10337002
HMR_2055 | estrone + H+ + NADPH + O2 => 2-hydroxyestrone + H2O + NADP+ | cytosol | 1.14.13.67 | Cyp3a25 or Cyp3a13 or Cyp3a16 or Cyp3a44 or Cyp3a11 or Cyp3a59 or Cyp3a57 or Cyp3a41a or Cyp3a41b | 9380738, 1449532
HMR_2058 | 2-hydroxyestrone + SAM <=> 2-methoxyestrone + H+ + SAH | cytosol | 2.1.1.6 | Comt or Lrrc51 or Tomt | 11559542, 9380738
HMR_2060 | 2-hydroxy-3-methoxyestrone + H+ + SAH <=> 2-hydroxyestrone + SAM | cytosol | 2.1.1.6 | Comt or Lrrc51 or Tomt | 9380738, 11559542
HMR_2061 | 2-hydroxyestrone + H+ + H2O2 <=> estrone-2,3-semiquinone + 2 H2O | cytosol | 1.11.1.7, 1.11.1.8, 1.11.2.2 | Mpo or Lpo or Tpo or Prdx6 or Prdx6b or Epx | -
HMR_2064 | estrone-2,3-semiquinone + O2 => estrone-2,3-quinone + H+ + O2- | cytosol | - | - | 9380738
HMR_2043 | estradiol-17beta + H+ + NADPH + O2 => 2-hydroxyestradiol-17beta + H2O + NADP+ | endoplasmic reticulum | 1.14.14.1 | Cyp2a5 or Cyp2j9 or Cyp2d26 or Cyp4f13 or Cyp1b1 or Cyp2c55 or Cyp2e1 or Cyp2u1 or Cyp2j13 or Cyp4a31 or Cyp4b1 or Cyp3a25 or Cyp3a13 or Cyp19a1 or Cyp1a2 or Cyp1a1 or Cyp3a16 or Cyp2s1 or Cyp4x1 or Cyp4f16 or Cyp2f2 or Cyp3a44 or Cyp3a11 or Cyp2a12 or Cyp3a59 or Cyp2d22 or Cyp4f37 or Cyp4a32 or Cyp4a10 or Cyp2d40 or Cyp2d11 or Cyp2d9 or Cyp3a57 or Cyp2a4 or Cyp3a41a or Cyp3a41b or Cyp4a30b or Cyp4f17 or Cyp2a22 or Cyp2d34 or Cyp2d10 or Cyp2d12 or ENSMUSG00000118516 | 9380738
HMR_2047 | estradiol-17beta + H+ + NADPH + O2 => 4-hydroxy-17beta-estradiol + H2O + NADP+ | endoplasmic reticulum | 1.14.13.67 | Cyp3a25 or Cyp3a13 or Cyp3a16 or Cyp3a44 or Cyp3a11 or Cyp3a59 or Cyp3a57 or Cyp3a41a or Cyp3a41b | 1449532, 9380738
HMR_2050 | estrone + H+ + NADPH + O2 => 4-hydroxyestrone + H2O + NADP+ | lysosome | 1.14.13.67 | Cyp3a25 or Cyp3a13 or Cyp3a16 or Cyp3a44 or Cyp3a11 or Cyp3a59 or Cyp3a57 or Cyp3a41a or Cyp3a41b | 9380738, 1449532
HMR_2077 | 4-hydroxyestrone + H+ + H2O2 <=> estrone-3,4-semiquinone + 2 H2O | lysosome | 1.11.1.7, 1.11.1.8, 1.11.2.2 | Mpo or Lpo or Tpo or Prdx6 or Prdx6b or Epx | -
HMR_2051 | estrone + H+ + NADPH + O2 => 4-hydroxyestrone + H2O + NADP+ | endoplasmic reticulum | 1.14.13.67 | Cyp3a25 or Cyp3a13 or Cyp3a16 or Cyp3a44 or Cyp3a11 or Cyp3a59 or Cyp3a57 or Cyp3a41a or Cyp3a41b | 9380738, 1449532
HMR_2078 | 4-hydroxyestrone + H+ + H2O2 <=> estrone-3,4-semiquinone + 2 H2O | endoplasmic reticulum | 1.11.1.7, 1.11.1.8, 1.11.2.2 | Mpo or Lpo or Tpo or Prdx6 or Prdx6b or Epx | -
HMR_2054 | estrone + H+ + NADPH + O2 => 16alpha-hydroxyestrone + H2O + NADP+ | endoplasmic reticulum | 1.14.14.1 | Cyp2a5 or Cyp2j9 or Cyp2d26 or Cyp4f13 or Cyp1b1 or Cyp2c55 or Cyp2e1 or Cyp2u1 or Cyp2j13 or Cyp4a31 or Cyp4b1 or Cyp3a25 or Cyp3a13 or Cyp19a1 or Cyp1a2 or Cyp1a1 or Cyp3a16 or Cyp2s1 or Cyp4x1 or Cyp4f16 or Cyp2f2 or Cyp3a44 or Cyp3a11 or Cyp2a12 or Cyp3a59 or Cyp2d22 or Cyp4f37 or Cyp4a32 or Cyp4a10 or Cyp2d40 or Cyp2d11 or Cyp2d9 or Cyp3a57 or Cyp2a4 or Cyp3a41a or Cyp3a41b or Cyp4a30b or Cyp4f17 or Cyp2a22 or Cyp2d34 or Cyp2d10 or Cyp2d12 or ENSMUSG00000118516 | 12038704, 10337002
HMR_2056 | estrone + H+ + NADPH + O2 => 2-hydroxyestrone + H2O + NADP+ | lysosome | 1.14.13.67 | Cyp3a25 or Cyp3a13 or Cyp3a16 or Cyp3a44 or Cyp3a11 or Cyp3a59 or Cyp3a57 or Cyp3a41a or Cyp3a41b | 9380738, 1449532
HMR_2062 | 2-hydroxyestrone + H+ + H2O2 <=> estrone-2,3-semiquinone + 2 H2O | lysosome | 1.11.1.7, 1.11.1.8, 1.11.2.2 | Mpo or Lpo or Tpo or Prdx6 or Prdx6b or Epx | -
HMR_2057 | estrone + H+ + NADPH + O2 => 2-hydroxyestrone + H2O + NADP+ | endoplasmic reticulum | 1.14.13.67 | Cyp3a25 or Cyp3a13 or Cyp3a16 or Cyp3a44 or Cyp3a11 or Cyp3a59 or Cyp3a57 or Cyp3a41a or Cyp3a41b | 9380738, 1449532
HMR_2059 | 2-hydroxyestrone + SAM <=> 2-methoxyestrone + H+ + SAH | endoplasmic reticulum | 2.1.1.6 | Comt or Lrrc51 or Tomt | 11559542, 9380738
HMR_2063 | 2-hydroxyestrone + H+ + H2O2 <=> estrone-2,3-semiquinone + 2 H2O | endoplasmic reticulum | 1.11.1.7, 1.11.1.8, 1.11.2.2 | Mpo or Lpo or Tpo or Prdx6 or Prdx6b or Epx | -
HMR_2069 | 2-hydroxyestrone-1-S-glutathione <=> estrone-2,3-quinone + GSH | mitochondria | 2.5.1.18 | Gstm5 or Gstm7 or Gstm3 or Mgst1 or Gstz1 or Gsto1 or Gsto2 or Gsta3 or Mgst3 or Gstm4 or Gstk1 or Hpgds or Gstt2 or Gstp2 or Gstm2 or Gstm1 or Gstp1 or Gstm6 or Mgst2 | 9380738, 12119004
HMR_2073 | 2-hydroxyestrone-4-S-glutathione <=> estrone-2,3-quinone + GSH | mitochondria | 2.5.1.18 | Gstm5 or Gstm7 or Gstm3 or Mgst1 or Gstz1 or Gsto1 or Gsto2 or Gsta3 or Mgst3 or Gstm4 or Gstk1 or Hpgds or Gstt2 or Gstp2 or Gstm2 or Gstm1 or Gstp1 or Gstm6 or Mgst2 | 9380738
HMR_2084 | 4-hydroxyestrone-2-S-glutathione <=> estrone-3,4-quinone + GSH | mitochondria | 2.5.1.18 | Gstm5 or Gstm7 or Gstm3 or Mgst1 or Gstz1 or Gsto1 or Gsto2 or Gsta3 or Mgst3 or Gstm4 or Gstk1 or Hpgds or Gstt2 or Gstp2 or Gstm2 or Gstm1 or Gstp1 or Gstm6 or Mgst2 | 9380738, 12119004
HMR_2096 | 17beta-estradiol-3,4-quinone + GSH <=> 4-hydroxy-17beta-estradiol-2-S-glutathione | mitochondria | 2.5.1.18 | Gstm5 or Gstm7 or Gstm3 or Mgst1 or Gstz1 or Gsto1 or Gsto2 or Gsta3 or Mgst3 or Gstm4 or Gstk1 or Hpgds or Gstt2 or Gstp2 or Gstm2 or Gstm1 or Gstp1 or Gstm6 or Mgst2 | 12119004, 9380738
HMR_2107 | 17beta-estradiol-2,3-quinone + GSH <=> 2-hydroxy-17beta-estradiol-4-S-glutathione | mitochondria | 2.5.1.18 | Gstm5 or Gstm7 or Gstm3 or Mgst1 or Gstz1 or Gsto1 or Gsto2 or Gsta3 or Mgst3 or Gstm4 or Gstk1 or Hpgds or Gstt2 or Gstp2 or Gstm2 or Gstm1 or Gstp1 or Gstm6 or Mgst2 | 9705753
HMR_2111 | 17beta-estradiol-2,3-quinone + GSH <=> 2-hydroxy-17beta-estradiol-1-S-glutathione | mitochondria | 2.5.1.18 | Gstm5 or Gstm7 or Gstm3 or Mgst1 or Gstz1 or Gsto1 or Gsto2 or Gsta3 or Mgst3 or Gstm4 or Gstk1 or Hpgds or Gstt2 or Gstp2 or Gstm2 or Gstm1 or Gstp1 or Gstm6 or Mgst2 | 9380738
HMR_2070 | 2-hydroxyestrone-1-S-glutathione <=> estrone-2,3-quinone + GSH | endoplasmic reticulum | 2.5.1.18 | Gstm5 or Gstm7 or Gstm3 or Mgst1 or Gstz1 or Gsto1 or Gsto2 or Gsta3 or Mgst3 or Gstm4 or Gstk1 or Hpgds or Gstt2 or Gstp2 or Gstm2 or Gstm1 or Gstp1 or Gstm6 or Mgst2 | 9380738, 12119004
HMR_2074 | 2-hydroxyestrone-4-S-glutathione <=> estrone-2,3-quinone + GSH | endoplasmic reticulum | 2.5.1.18 | Gstm5 or Gstm7 or Gstm3 or Mgst1 or Gstz1 or Gsto1 or Gsto2 or Gsta3 or Mgst3 or Gstm4 or Gstk1 or Hpgds or Gstt2 or Gstp2 or Gstm2 or Gstm1 or Gstp1 or Gstm6 or Mgst2 | 9380738
HMR_2085 | 4-hydroxyestrone-2-S-glutathione <=> estrone-3,4-quinone + GSH | endoplasmic reticulum | 2.5.1.18 | Gstm5 or Gstm7 or Gstm3 or Mgst1 or Gstz1 or Gsto1 or Gsto2 or Gsta3 or Mgst3 or Gstm4 or Gstk1 or Hpgds or Gstt2 or Gstp2 or Gstm2 or Gstm1 or Gstp1 or Gstm6 or Mgst2 | 9380738, 12119004
HMR_2097 | 17beta-estradiol-3,4-quinone + GSH <=> 4-hydroxy-17beta-estradiol-2-S-glutathione | endoplasmic reticulum | 2.5.1.18 | Gstm5 or Gstm7 or Gstm3 or Mgst1 or Gstz1 or Gsto1 or Gsto2 or Gsta3 or Mgst3 or Gstm4 or Gstk1 or Hpgds or Gstt2 or Gstp2 or Gstm2 or Gstm1 or Gstp1 or Gstm6 or Mgst2 | 12119004, 9380738
HMR_2108 | 17beta-estradiol-2,3-quinone + GSH <=> 2-hydroxy-17beta-estradiol-4-S-glutathione | endoplasmic reticulum | 2.5.1.18 | Gstm5 or Gstm7 or Gstm3 or Mgst1 or Gstz1 or Gsto1 or Gsto2 or Gsta3 or Mgst3 or Gstm4 or Gstk1 or Hpgds or Gstt2 or Gstp2 or Gstm2 or Gstm1 or Gstp1 or Gstm6 or Mgst2 | 9705753
HMR_2112 | 17beta-estradiol-2,3-quinone + GSH <=> 2-hydroxy-17beta-estradiol-1-S-glutathione | endoplasmic reticulum | 2.5.1.18 | Gstm5 or Gstm7 or Gstm3 or Mgst1 or Gstz1 or Gsto1 or Gsto2 or Gsta3 or Mgst3 or Gstm4 or Gstk1 or Hpgds or Gstt2 or Gstp2 or Gstm2 or Gstm1 or Gstp1 or Gstm6 or Mgst2 | 9380738
HMR_2071 | 2-hydroxyestrone-1-S-glutathione <=> estrone-2,3-quinone + GSH | peroxisome | 2.5.1.18 | Gstm5 or Gstm7 or Gstm3 or Mgst1 or Gstz1 or Gsto1 or Gsto2 or Gsta3 or Mgst3 or Gstm4 or Gstk1 or Hpgds or Gstt2 or Gstp2 or Gstm2 or Gstm1 or Gstp1 or Gstm6 or Mgst2 | 9380738, 12119004
HMR_2075 | 2-hydroxyestrone-4-S-glutathione <=> estrone-2,3-quinone + GSH | peroxisome | 2.5.1.18 | Gstm5 or Gstm7 or Gstm3 or Mgst1 or Gstz1 or Gsto1 or Gsto2 or Gsta3 or Mgst3 or Gstm4 or Gstk1 or Hpgds or Gstt2 or Gstp2 or Gstm2 or Gstm1 or Gstp1 or Gstm6 or Mgst2 | 9380738
HMR_2086 | 4-hydroxyestrone-2-S-glutathione <=> estrone-3,4-quinone + GSH | peroxisome | 2.5.1.18 | Gstm5 or Gstm7 or Gstm3 or Mgst1 or Gstz1 or Gsto1 or Gsto2 or Gsta3 or Mgst3 or Gstm4 or Gstk1 or Hpgds or Gstt2 or Gstp2 or Gstm2 or Gstm1 or Gstp1 or Gstm6 or Mgst2 | 9380738, 12119004
HMR_2098 | 17beta-estradiol-3,4-quinone + GSH <=> 4-hydroxy-17beta-estradiol-2-S-glutathione | peroxisome | 2.5.1.18 | Gstm5 or Gstm7 or Gstm3 or Mgst1 or Gstz1 or Gsto1 or Gsto2 or Gsta3 or Mgst3 or Gstm4 or Gstk1 or Hpgds or Gstt2 or Gstp2 or Gstm2 or Gstm1 or Gstp1 or Gstm6 or Mgst2 | 12119004, 9380738
HMR_2109 | 17beta-estradiol-2,3-quinone + GSH <=> 2-hydroxy-17beta-estradiol-4-S-glutathione | peroxisome | 2.5.1.18 | Gstm5 or Gstm7 or Gstm3 or Mgst1 or Gstz1 or Gsto1 or Gsto2 or Gsta3 or Mgst3 or Gstm4 or Gstk1 or Hpgds or Gstt2 or Gstp2 or Gstm2 or Gstm1 or Gstp1 or Gstm6 or Mgst2 | 9705753
HMR_2113 | 17beta-estradiol-2,3-quinone + GSH <=> 2-hydroxy-17beta-estradiol-1-S-glutathione | peroxisome | 2.5.1.18 | Gstm5 or Gstm7 or Gstm3 or Mgst1 or Gstz1 or Gsto1 or Gsto2 or Gsta3 or Mgst3 or Gstm4 or Gstk1 or Hpgds or Gstt2 or Gstp2 or Gstm2 or Gstm1 or Gstp1 or Gstm6 or Mgst2 | 9380738
Peroxidase | 17beta-estradiol-3,4-semiquinone + 2 H2O <=> 4-hydroxy-17beta-estradiol + H2O2 | lysosome | 1.11.1.7, 1.11.1.8, 1.11.2.2 | Mpo or Lpo or Tpo or Prdx6 or Prdx6b or Epx | -
HMR_2091 | 17beta-estradiol-3,4-semiquinone + O2 => 17beta-estradiol-3,4-quinone + O2- | cytosol | - | - | 9380738
HMR_2100 | 17beta-estradiol-2,3-semiquinone + 2 H2O <=> 2-hydroxyestradiol-17beta + H+ + H2O2 | lysosome | 1.11.1.7, 1.11.1.8, 1.11.2.2 | Mpo or Lpo or Tpo or Prdx6 or Prdx6b or Epx | -
HMR_2102 | 17beta-estradiol-2,3-semiquinone + O2 => 17beta-estradiol-2,3-quinone + H+ + O2- | cytosol | - | - | 9380738